# Vitamin B6 metabolism - Skermania pinensis
KEGG pathway spin00750
Organism: Skermania pinensis (Prokaryotes > Bacteria > Actinomycetota > Skermania)
Derived from the reference map by orthology, which does not show that the pathway is active here.
Class: Metabolism > Metabolism of cofactors and vitamins

Reactions
2-Oxo-3-hydroxy-4-phosphobutanoate <=> O-Phospho-4-hydroxy-L-threonine. O-Phospho-4-hydroxy-L-threonine + 2-Oxoglutarate <=> 2-Oxo-3-hydroxy-4-phosphobutanoate + L-Glutamate (R05085, EC 2.6.1.52). Catalysed by phosphoserine aminotransferase: serC (KV203_16260).
Pyridoxine phosphate => Pyridoxal phosphate. Pyridoxine phosphate + Oxygen <=> Hydrogen peroxide + Pyridoxal phosphate (R00278, EC 1.4.3.5). Catalysed by pyridoxamine 5'-phosphate oxidase: pdxH (KV203_16245).
D-Ribose 5-phosphate + D-Glyceraldehyde 3-phosphate + L-Glutamine => Pyridoxal phosphate. D-Ribose 5-phosphate + D-Glyceraldehyde 3-phosphate + L-Glutamine <=> Pyridoxal phosphate + L-Glutamate + 3 H2O + Orthophosphate (R10089, EC 4.3.3.6). Catalysed by pyridoxal 5'-phosphate synthase pdxS subunit: pdxS (KV203_08930); pyridoxal 5'-phosphate synthase pdxT subunit: pdxT (KV203_08945).
O-Phospho-4-hydroxy-L-threonine => 4-Hydroxy-L-threonine. O-Phospho-4-hydroxy-L-threonine + H2O <=> 4-Hydroxy-L-threonine + Orthophosphate (R05086, EC 4.2.3.1). Catalysed by threonine synthase: thrC (KV203_04960).
Pyridoxine <=> Pyridoxal. Pyridoxine + Oxygen <=> Pyridoxal + Hydrogen peroxide (R01711, EC 1.4.3.5). Catalysed by pyridoxamine 5'-phosphate oxidase: pdxH.
Pyridoxamine phosphate => Pyridoxal phosphate. Pyridoxamine phosphate + H2O + Oxygen <=> Pyridoxal phosphate + Ammonia + Hydrogen peroxide (R00277, EC 1.4.3.5). Catalysed by pyridoxamine 5'-phosphate oxidase: pdxH.
Pyridoxamine <=> Pyridoxal. Pyridoxamine + H2O + Oxygen <=> Pyridoxal + Ammonia + Hydrogen peroxide (R01710, EC 1.4.3.5). Catalysed by pyridoxamine 5'-phosphate oxidase: pdxH.

Modules complete in this genome
Pyridoxal phosphate biosynthesis, R5P + glyceraldehyde-3P + glutamine => pyridoxal-P (M00916)
